Pathway: ABC transporters - Buttiauxella ferragutiae
KEGG pathway bft02010
Organism: Buttiauxella ferragutiae (Prokaryotes > Bacteria > Enterobacteria > Buttiauxella)
Derived from the reference map by orthology, which does not show that the pathway is active here.
Class: Environmental Information Processing > Membrane transport

The ATP-binding cassette (ABC) transporters form one of the largest known protein families, and are widespread in bacteria, archaea, and eukaryotes. They couple ATP hydrolysis to active transport of a wide variety of substrates such as ions, sugars, lipids, sterols, peptides, proteins, and drugs. The structure of a prokaryotic ABC transporter usually consists of three components; typically two integral membrane proteins each having six transmembrane segments, two peripheral proteins that bind and hydrolyze ATP, and a periplasmic (or lipoprotein) substrate-binding protein. Many of the genes for the three components form operons as in fact observed in many bacterial and archaeal genomes. On the other hand, in a typical eukaryotic ABC transporter, the membrane spanning protein and the ATP-binding protein are fused, forming a multi-domain protein with the membrane-spanning domain (MSD) and the nucleotide-binding domain (NBD).

Interactions and regulation (reference wiring, genes placed by orthology):
* Key: -> activation, -| inhibition, => induced expression, =| repressed expression, --- binding, -+- dissociation, ..> indirect effect, -/- lost interaction, ... state change.
* Sulfate/Thiosulfate is linked to the complex of cysA + cysW + cysT + MNO13_06235 [cysP] (relation type not given)
* Orthophosphate is linked to the complex of pstB + pstA + pstC + pstS (relation type not given)
* Nitrate/Nitrite/Cyanate is linked to the complex of MNO13_14255 [nrtC] + ntrB + MNO13_14265 [nrtA] (relation type not given)
* L-Lysine/L-Arginine/L-Ornithine is linked to the complex of argT/MNO13_13545 [argT]/MNO13_20330 [argT] + MNO13_06815 [hisQ] + MNO13_06820 [hisM] + hisP (relation type not given)
* L-Glutamine is linked to the complex of glnQ + glnP + glnH (relation type not given)
* Orthophosphoric monoester is linked to the complex of phnC + phnE + phnD (relation type not given)
* L-Histidine is linked to the complex of hisP + MNO13_06815 [hisQ] + MNO13_06820 [hisM] + hisJ (relation type not given)
* Taurine is linked to the complex of tauB + tauC + tauA (relation type not given)
* Alkanesulfonate is linked to the complex of ssuB + ssuC + MNO13_16555 [ssuA] (relation type not given)
* L-Arginine is linked to the complex of artP + artQ + artM + artJ (relation type not given)
* L-Glutamate/L-Aspartate is linked to the complex of MNO13_17855 [gltL] + MNO13_17845 [gltJ] + gltK + MNO13_14370 [gltI]/MNO13_17840 [gltI] (relation type not given)
* Spermidine/Putrescine is linked to the complex of potA + potB + potC + potD (relation type not given)
* Thiamine is linked to the complex of thiQ + thiP + thiB (relation type not given)
* Fe3+ is linked to the complex of fbpC/MNO13_08505 [afuC]/MNO13_16290 [afuC] + MNO13_08510 [afuB]/MNO13_13580 [afuB]/MNO13_16285 [afuB] + MNO13_08515 [afuA]/MNO13_13575 [afuA]/MNO13_16280 [afuA] (relation type not given)
* Molybdate is linked to the complex of modF + modC + modB + modA (relation type not given)
* L-Cystine is linked to the complex of yecC + tcyL + tcyJ (relation type not given)
* L-Amino acid is linked to the complex of MNO13_02065 [aapP] + MNO13_02070 [aapM] + MNO13_02075 [aapQ] + MNO13_02080 [aapJ] (relation type not given)
* Putrescine is linked to the complex of potI + potG + potF + potH (relation type not given)
* Maltose/Maltodextrin is linked to the complex of ugpC/malK/MNO13_12030 [msmX] + malG + malF + malE (relation type not given)
* Betaine/Choline/L-Proline is linked to the complex of proV + proW + proX (relation type not given)
* Betaine/Choline/L-Proline is linked to the complex of osmV/MNO13_17160 [opuA] + osmY group (osmY, osmW, MNO13_17155 [opuBD], MNO13_17165 [opuBD]) + osmX/MNO13_17170 [opuC] (relation type not given)
* Galactose oligosaccharide/Cyclomaltodextrin/Maltodextrin is linked to ugpC/malK/MNO13_12030 [msmX] (relation type not given)
* L-Valine/L-Leucine/L-Isoleucine is linked to the complex of livF/MNO13_08470 [livF] + livG/MNO13_08465 [livG] + livM/MNO13_00745 [livM] + livH/MNO13_08455 [livH] + livK/MNO13_00725 [livK]/MNO13_08450 [livK] (relation type not given)
* Melibiose/Raffinose/Isomaltotriose is linked to ugpC/MNO13_12030 [msmX] (relation type not given)
* Mannitol/D-Sorbitol is linked to ugpC/malK/MNO13_12030 [msmX] (relation type not given)
* D-Methionine is linked to the complex of metN/MNO13_18860 [metN] + MNO13_18865 [metI]/MNO13_19645 [metI] + metQ/MNO13_18855 [metQ] (relation type not given)
* Urea is linked to the complex of urtE/MNO13_17365 [urtE] + urtD + urtC + urtB + urtA (relation type not given)
* Sucrose/Maltose/alpha,alpha-Trehalose is linked to ugpC/MNO13_12030 [msmX] (relation type not given)
* Pectate/D-Galacturonate is linked to the complex of MNO13_04195 [togA]/MNO13_21790 [togA] + MNO13_04200 [togN]/MNO13_21785 [togN] + MNO13_04205 [togM]/MNO13_21780 [togM] + MNO13_04190 [togB]/MNO13_21800 [togB] (relation type not given)
* Oligopeptide is linked to the complex of oppF + MNO13_14100 [oppD] + oppC + oppB + oppA/MNO13_12075 [oppA]/MNO13_16415 [oppA] (relation type not given)
* Dipeptide/Heme/5-Aminolevulinate is linked to the complex of MNO13_00405 [dppF] + dppD + dppC + dppB + MNO13_00385 [dppA]/MNO13_12925 [dppA]/MNO13_12990 [dppA] (relation type not given)
* alpha,alpha-Trehalose/Maltose is linked to the complex of ugpC/malK + MNO13_13305 [thuG] + MNO13_13310 [thuF] + MNO13_13315 [thuE] (relation type not given)
* Glutathione is linked to the complex of gsiA + gsiD + gsiC + gsiB (relation type not given)
* Cellobiose is linked to ugpC/MNO13_12030 [msmX] (relation type not given)
* alpha-1,5-L-Arabinobiose/alpha-1,5-L-Arabinotriose/alpha-1,5-L-Arabinotetraose is linked to ugpC/MNO13_12030 [msmX] (relation type not given)
* Chitobiose is linked to ugpC/MNO13_12030 [msmX] (relation type not given)
* Phospholipid is linked to the complex of mlaF + mlaE + mlaC + mlaD + mlaB (relation type not given)
* D-Glucose/D-Mannose is linked to ugpC/MNO13_12030 [msmX] (relation type not given)
* L-Arabinose is linked to the complex of araG + araH + MNO13_10500 [araF] (relation type not given)
* Methyl beta-D-galactoside is linked to the complex of mglA + mglC + mglB (relation type not given)
* D-Xylose is linked to the complex of MNO13_00840 [xylG] + MNO13_00845 [xylH] + xylF (relation type not given)
* AI-2/D-Ribose/D-Xylose is linked to the complex of rbsA/MNO13_22640 [rbsA] + rbsC/MNO13_22645 [rbsC] + rbsB/MNO13_22650 [rbsB] (relation type not given)
* D-Galactofuranose is linked to the complex of MNO13_21770 [ytfQ] + MNO13_21765 [ytfR] + yjfF/MNO13_21760 [ytfT] (relation type not given)
* D-Rhamnose is linked to the complex of MNO13_01245 [rhaT] + MNO13_01255 [rhaQ] + MNO13_01250 [rhaP] + rhaS (relation type not given)
* Erythritol is linked to the complex of MNO13_13255 [eryE] + MNO13_13260 [eryF] + MNO13_13245 [eryG] (relation type not given)
* sn-Glycerol 3-phosphate is linked to the complex of MNO13_00775 [ugpC] + ugpE + ugpA + ugpB (relation type not given)
* myo-Inositol is linked to the complex of MNO13_17885 [iatA] + MNO13_17880 [iatP] + MNO13_17890 [ibpA] (relation type not given)

Genes:
* MNO13_06235: sulfate ABC transporter substrate-binding protein [K02048]
* MNO13_23855: sulfate ABC transporter substrate-binding protein [K23163]
* cysT (MNO13_06240): sulfate/thiosulfate ABC transporter permease CysT [K02046]
* cysW (MNO13_06245): sulfate/thiosulfate ABC transporter permease CysW [K02047]
* cysA (MNO13_06250): sulfate/thiosulfate ABC transporter ATP-binding protein CysA [K02045; EC 7.3.2.3]
* MNO13_14265: ABC transporter substrate-binding protein [K15576]
* ntrB (MNO13_14260): nitrate ABC transporter permease [K15577]
* MNO13_14255: ABC transporter ATP-binding protein [K15578; EC 7.3.2.4]
* tauA (MNO13_21175): taurine ABC transporter substrate-binding protein [K15551]
* tauC (MNO13_21165): taurine ABC transporter permease TauC [K15552]
* tauB (MNO13_21170): taurine ABC transporter ATP-binding subunit [K10831; EC 7.6.2.7]
* MNO13_16555: sulfonate ABC transporter substrate-binding protein [K15553]
* ssuC (MNO13_16565): aliphatic sulfonate ABC transporter permease SsuC [K15554]
* ssuB (MNO13_16570): aliphatic sulfonates ABC transporter ATP-binding protein [K15555; EC 7.6.2.14]
* modA (MNO13_17440): molybdate ABC transporter substrate-binding protein [K02020]
* modB (MNO13_17435): molybdate ABC transporter permease subunit [K02018]
* modC (MNO13_17430): molybdenum ABC transporter ATP-binding protein ModC [K02017; EC 7.3.2.5]
* modF (MNO13_07225): molybdate ABC transporter ATP-binding protein ModF [K05776]
* MNO13_08515: extracellular solute-binding protein [K02012]
* MNO13_13575: ABC transporter substrate-binding protein [K02012]
* MNO13_16280: ABC transporter substrate-binding protein [K02012]
* MNO13_08510: iron ABC transporter permease [K02011]
* MNO13_13580: iron ABC transporter permease [K02011]
* MNO13_16285: iron ABC transporter permease [K02011]
* MNO13_08505: ABC transporter ATP-binding protein [K02010; EC 7.2.2.7]
* fbpC (MNO13_13585): ferric ABC transporter ATP-binding protein [K02010; EC 7.2.2.7]
* MNO13_16290: ABC transporter ATP-binding protein [K02010; EC 7.2.2.7]
* thiB (MNO13_03540): thiamine ABC transporter substrate binding subunit [K02064]
* thiP (MNO13_03535): thiamine/thiamine pyrophosphate ABC transporter permease ThiP [K02063]
* thiQ (MNO13_03530): thiamine ABC transporter ATP-binding protein ThiQ [K02062; EC 7.6.2.15]
* potD (MNO13_15395): spermidine/putrescine ABC transporter substrate-binding protein PotD [K11069]
* potC (MNO13_15390): spermidine/putrescine ABC transporter permease PotC [K11070]
* potB (MNO13_15385): spermidine/putrescine ABC transporter permease PotB [K11071]
* potA (MNO13_15380): spermidine/putrescine ABC transporter ATP-binding protein PotA [K11072; EC 7.6.2.11]
* potF (MNO13_16945): spermidine/putrescine ABC transporter substrate-binding protein PotF [K11073]
* potI (MNO13_16930): putrescine ABC transporter permease PotI [K11074]
* potH (MNO13_16935): putrescine ABC transporter permease PotH [K11075]
* potG (MNO13_16940): putrescine ABC transporter ATP-binding subunit PotG [K11076; EC 7.6.2.16]
* proX (MNO13_04855): glycine betaine/L-proline ABC transporter substrate-binding protein ProX [K02002]
* proW (MNO13_04860): glycine betaine/L-proline ABC transporter permease ProW [K02001]
* proV (MNO13_04865): glycine betaine/L-proline ABC transporter ATP-binding protein ProV [K02000; EC 7.6.2.9]
* osmX (MNO13_13950): osmoprotectant ABC transporter substrate-binding protein OsmX [K05845]
* MNO13_17170: ABC transporter substrate-binding protein [K05845]
* osmY (MNO13_13945): osmoprotectant ABC transporter permease OsmY [K05846]
* osmW (MNO13_13955): osmoprotectant ABC transporter permease OsmW [K05846]
* MNO13_17155: ABC transporter permease [K05846]
* MNO13_17165: ABC transporter permease [K05846]
* osmV (MNO13_13960): osmoprotectant ABC transporter ATP-binding protein OsmV [K05847; EC 7.6.2.9]
* MNO13_17160: ABC transporter ATP-binding protein [K05847; EC 7.6.2.9]
* malE (MNO13_22895): maltose/maltodextrin ABC transporter substrate-binding protein MalE [K10108]
* malF (MNO13_22900): maltose ABC transporter permease MalF [K10109]
* malG (MNO13_22905): maltose ABC transporter permease MalG [K10110]
* ugpC (MNO13_02780): sn-glycerol-3-phosphate ABC transporter ATP-binding protein UgpC [K10111; EC 7.5.2.-]
* ugpC (MNO13_09405): sn-glycerol-3-phosphate ABC transporter ATP-binding protein UgpC [K10111; EC 7.5.2.-]
* ugpC (MNO13_13300): sn-glycerol-3-phosphate ABC transporter ATP-binding protein UgpC [K10111; EC 7.5.2.-]
* malK (MNO13_22890): maltose/maltodextrin ABC transporter ATP-binding protein MalK [K10111; EC 7.5.2.-]
* ugpC (MNO13_10460): sn-glycerol-3-phosphate ABC transporter ATP-binding protein UgpC [K10112; EC 7.5.2.-]
* MNO13_12030: ABC transporter ATP-binding protein [K10112; EC 7.5.2.-]
* ugpC (MNO13_18205): sn-glycerol-3-phosphate ABC transporter ATP-binding protein UgpC [K10112; EC 7.5.2.-]
* MNO13_04190: ABC transporter substrate-binding protein [K10192]
* MNO13_21800: ABC transporter substrate-binding protein [K10192]
* MNO13_04205: sugar ABC transporter permease [K10193]
* MNO13_21780: sugar ABC transporter permease [K10193]
* MNO13_04200: carbohydrate ABC transporter permease [K10194]
* MNO13_21785: carbohydrate ABC transporter permease [K10194]
* MNO13_04195: ABC transporter ATP-binding protein [K10195]
* MNO13_21790: ABC transporter ATP-binding protein [K10195]
* MNO13_13315: ABC transporter substrate-binding protein [K10236]
* MNO13_13310: sugar ABC transporter permease [K10237]
* MNO13_13305: carbohydrate ABC transporter permease [K10238]
* mlaC (MNO13_02415): phospholipid-binding protein MlaC [K07323]
* mlaD (MNO13_02410): outer membrane lipid asymmetry maintenance protein MlaD [K02067]
* mlaE (MNO13_02405): lipid asymmetry maintenance ABC transporter permease subunit MlaE [K02066]
* mlaB (MNO13_02420): lipid asymmetry maintenance protein MlaB [K07122]
* mlaF (MNO13_02400): phospholipid ABC transporter ATP-binding protein MlaF [K02065]
* MNO13_22650: ABC transporter substrate-binding protein [K10439]
* rbsB (MNO13_24255): ribose ABC transporter substrate-binding protein RbsB [K10439]
* MNO13_22645: COG4158 family protein [K10440]
* rbsC (MNO13_24260): ribose ABC transporter permease [K10440]
* MNO13_22640: sugar ABC transporter ATP-binding protein [K10441; EC 7.5.2.7]
* rbsA (MNO13_24265): ribose ABC transporter ATP-binding protein RbsA [K10441; EC 7.5.2.7]
* rbsD (MNO13_24270): D-ribose pyranase [K06726; EC 5.4.99.62]
* MNO13_10500: arabinose ABC transporter substrate-binding protein [K10537]
* araH (MNO13_10510): L-arabinose ABC transporter permease AraH [K10538]
* araG (MNO13_10505): L-arabinose ABC transporter ATP-binding protein AraG [K10539; EC 7.5.2.12]
* MNO13_21770: ABC transporter substrate-binding protein [K23508]
* yjfF (MNO13_21755): sugar ABC transporter permease YjfF [K23509]
* MNO13_21760: ABC transporter permease [K23509]
* MNO13_21765: sugar ABC transporter ATP-binding protein [K10820; EC 7.5.2.9]
* mglB (MNO13_07450): galactose/glucose ABC transporter substrate-binding protein MglB [K10540]
* mglC (MNO13_07460): galactose/methyl galactoside ABC transporter permease MglC [K10541]
* mglA (MNO13_07455): galactose/methyl galactoside ABC transporter ATP-binding protein MglA [K10542; EC 7.5.2.11]
* xylF (MNO13_00835): D-xylose ABC transporter substrate-binding protein [K10543]
* MNO13_00845: sugar ABC transporter permease [K10544]
* MNO13_00840: xylose ABC transporter ATP-binding protein [K10545; EC 7.5.2.10]
* rhaS (MNO13_01240): rhamnose ABC transporter substrate-binding protein [K10559]
* MNO13_01250: ABC transporter permease [K10560]
* MNO13_01255: ABC transporter permease [K10561]
* MNO13_01245: sugar ABC transporter ATP-binding protein [K10562; EC 7.5.2.-]
* MNO13_13245: D-ribose ABC transporter substrate-binding protein [K17202]
* MNO13_13260: ABC transporter permease [K17203]
* MNO13_13255: sugar ABC transporter ATP-binding protein [K17204]
* MNO13_17890: substrate-binding domain-containing protein [K17208]
* MNO13_17880: ABC transporter permease [K17209]
* MNO13_17885: sugar ABC transporter ATP-binding protein [K17210]
* ugpB (MNO13_00760): sn-glycerol-3-phosphate ABC transporter substrate-binding protein UgpB [K05813]
* ugpA (MNO13_00765): sn-glycerol-3-phosphate ABC transporter permease UgpA [K05814]
* ugpE (MNO13_00770): sn-glycerol-3-phosphate ABC transporter permease UgpE [K05815]
* MNO13_00775: sn-glycerol-3-phosphate import ATP-binding protein UgpC [K05816; EC 7.6.2.10]
* pstS (MNO13_00080): phosphate ABC transporter substrate-binding protein PstS [K02040]
* pstC (MNO13_00085): phosphate ABC transporter permease PstC [K02037]
* pstA (MNO13_00090): phosphate ABC transporter permease PstA [K02038]
* pstB (MNO13_00095): phosphate ABC transporter ATP-binding protein PstB [K02036; EC 7.3.2.1]
* phnD (MNO13_22530): phosphonate ABC transporter substrate-binding protein [K02044]
* phnE (MNO13_22535): phosphonate ABC transporter, permease protein PhnE [K02042]
* phnC (MNO13_22525): phosphonate ABC transporter ATP-binding protein [K02041; EC 7.3.2.2]
* argT (MNO13_06805): lysine/arginine/ornithine ABC transporter substrate-binding protein ArgT [K10013]
* MNO13_13545: ABC transporter substrate-binding protein [K10013]
* MNO13_20330: ABC transporter substrate-binding protein [K10013]
* MNO13_06820: ABC transporter permease [K10015]
* MNO13_06815: histidine ABC transporter permease HisQ [K10016]
* hisP (MNO13_06825): histidine ABC transporter ATP-binding protein HisP [K10017; EC 7.4.2.1]
* hisJ (MNO13_06810): histidine ABC transporter substrate-binding protein HisJ [K10014]
* glnH (MNO13_17060): glutamine ABC transporter substrate-binding protein GlnH [K10036]
* glnP (MNO13_17065): glutamine ABC transporter permease GlnP [K10037]
* glnQ (MNO13_17070): glutamine ABC transporter ATP-binding protein GlnQ [K10038; EC 7.4.2.1]
* artJ (MNO13_16915): ABC transporter substrate-binding protein ArtJ [K09996]
* artJ (MNO13_16900): arginine ABC transporter substrate-binding protein [K09997]
* artM (MNO13_16910): arginine ABC transporter permease ArtM [K09998]
* artQ (MNO13_16905): arginine ABC transporter permease ArtQ [K09999]
* artP (MNO13_16895): arginine ABC transporter ATP-binding protein ArtP [K10000; EC 7.4.2.1]
* MNO13_14370: amino acid ABC transporter substrate-binding protein [K10001]
* MNO13_17840: amino acid ABC transporter substrate-binding protein [K10001]
* gltK (MNO13_17850): glutamate/aspartate ABC transporter permease GltK [K10002]
* MNO13_17845: amino acid ABC transporter permease [K10003]
* MNO13_17855: amino acid ABC transporter ATP-binding protein [K10004; EC 7.4.2.1]
* MNO13_02080: amino acid ABC transporter substrate-binding protein [K09969]
* MNO13_02075: amino acid ABC transporter permease [K09970]
* MNO13_02070: amino acid ABC transporter permease [K09971]
* MNO13_02065: amino acid ABC transporter ATP-binding protein [K09972; EC 7.4.2.1]
* tcyJ (MNO13_08820): cystine ABC transporter substrate-binding protein [K02424]
* tcyL (MNO13_08830): cystine ABC transporter permease [K10009]
* yecC (MNO13_08835): L-cystine ABC transporter ATP-binding protein YecC [K10010; EC 7.4.2.1]
* MNO13_00725: branched-chain amino acid ABC transporter substrate-binding protein [K01999]
* livK (MNO13_00735): high-affinity branched-chain amino acid ABC transporter substrate-binding protein LivK [K01999]
* MNO13_08450: branched-chain amino acid ABC transporter substrate-binding protein [K01999]
* livH (MNO13_00740): high-affinity branched-chain amino acid ABC transporter permease LivH [K01997]
* MNO13_08455: branched-chain amino acid ABC transporter permease LivH [K01997]
* MNO13_00745: high-affinity branched-chain amino acid ABC transporter permease LivM [K01998]
* livM (MNO13_08460): high-affinity branched-chain amino acid ABC transporter permease LivM [K01998]
* livG (MNO13_00750): high-affinity branched-chain amino acid ABC transporter ATP-binding protein LivG [K01995]
* MNO13_08465: ATP-binding cassette domain-containing protein [K01995]
* livF (MNO13_00755): high-affinity branched-chain amino acid ABC transporter ATP-binding protein LivF [K01996]
* MNO13_08470: ABC transporter ATP-binding protein [K01996]
* MNO13_18855: MetQ/NlpA family ABC transporter substrate-binding protein [K02073]
* metQ (MNO13_19650): methionine ABC transporter substrate-binding lipoprotein MetQ [K02073]
* MNO13_18865: ABC transporter permease [K02072]
* MNO13_19645: methionine ABC transporter permease MetI [K02072]
* MNO13_18860: methionine ABC transporter ATP-binding protein [K02071]
* metN (MNO13_19640): methionine ABC transporter ATP-binding protein MetN [K02071]
* urtA (MNO13_12890): urea ABC transporter substrate-binding protein [K11959]
* urtB (MNO13_12885): urea ABC transporter permease subunit UrtB [K11960]
* urtC (MNO13_12880): urea ABC transporter permease subunit UrtC [K11961]
* urtD (MNO13_12875): urea ABC transporter ATP-binding protein UrtD [K11962]
* urtE (MNO13_12870): urea ABC transporter ATP-binding subunit UrtE [K11963]
* MNO13_17365: ATP-binding cassette domain-containing protein [K11963]
* MNO13_12075: ABC transporter substrate-binding protein [K15580]
* oppA (MNO13_14115): oligopeptide ABC transporter substrate-binding protein OppA [K15580]
* MNO13_16415: ABC transporter substrate-binding protein [K15580]
* oppB (MNO13_14110): oligopeptide ABC transporter permease OppB [K15581]
* oppC (MNO13_14105): oligopeptide ABC transporter permease OppC [K15582]
* MNO13_14100: ABC transporter ATP-binding protein [K15583]
* oppF (MNO13_14095): murein tripeptide/oligopeptide ABC transporter ATP binding protein OppF [K10823]
* MNO13_00385: ABC transporter substrate-binding protein [K12368]
* MNO13_12925: ABC transporter substrate-binding protein [K12368]
* MNO13_12990: ABC transporter substrate-binding protein [K12368]
* dppB (MNO13_00390): dipeptide ABC transporter permease DppB [K12369]
* dppC (MNO13_00395): dipeptide ABC transporter permease DppC [K12370]
* dppD (MNO13_00400): dipeptide ABC transporter ATP-binding protein [K12371]
* MNO13_00405: ABC transporter ATP-binding protein [K12372]
* sapA (MNO13_11905): peptide ABC transporter substrate-binding protein SapA [K19226]
* sapB (MNO13_11900): putrescine ABC transporter permease SapB [K19227]
* sapC (MNO13_11895): peptide ABC transporter permease SapC [K19228]
* sapD (MNO13_11890): peptide ABC transporter ATP-binding protein SapD [K19229]
* sapF (MNO13_11885): peptide ABC transporter ATP-binding protein SapF [K19230]
* gsiB (MNO13_07535): glutathione ABC transporter substrate-binding protein GsiB [K13889]
* gsiC (MNO13_07540): glutathione ABC transporter permease GsiC [K13890]
* gsiD (MNO13_07545): glutathione ABC transporter permease GsiD [K13891]
* gsiA (MNO13_07530): glutathione ABC transporter ATP-binding protein GsiA [K13892]
* MNO13_07325: extracellular solute-binding protein [K13893]
